UMP biosynthesis via de novo pathway in Nocardiopsis mwathae

Class: Pyrimidine metabolism. Proteins placed by automatic annotation (unreviewed entries).

Sub-pathway: (S)-dihydroorotate from bicarbonate
Step 1 of 3: carbamoyl-phosphate synthase (glutamine-hydrolyzing) (EC 6.3.5.5); glutaminase (EC 3.5.1.2). Genes: carA (HNR23_002571, A0A7W9YJU3)
  hydrogencarbonate + L-glutamine + 2 ATP + H2O = carbamoyl phosphate + L-glutamate + 2 ADP + phosphate + 2 H(+) [RHEA:18633]
  L-glutamine + H2O = L-glutamate + NH4(+) [RHEA:15889]
Step 1 of 3: carbamoyl-phosphate synthase (glutamine-hydrolyzing) (EC 6.3.5.5); carbamoyl-phosphate synthase (ammonia) (EC 6.3.4.16). Genes: carB (HNR23_002570, A0A7W9YHZ1)
  hydrogencarbonate + L-glutamine + 2 ATP + H2O = carbamoyl phosphate + L-glutamate + 2 ADP + phosphate + 2 H(+) [RHEA:18633]
  hydrogencarbonate + NH4(+) + 2 ATP = carbamoyl phosphate + 2 ADP + phosphate + 2 H(+) [RHEA:18029]
Step 2 of 3: aspartate carbamoyltransferase (EC 2.1.3.2). Genes: pyrB (HNR23_002573, A0A7W9YI06)
  carbamoyl phosphate + L-aspartate = N-carbamoyl-L-aspartate + phosphate + H(+) [RHEA:20013]
Step 3 of 3: dihydroorotase (EC 3.5.2.3). Genes: pyrC (HNR23_002572, A0A7W9YI11)
  (S)-dihydroorotate + H2O = N-carbamoyl-L-aspartate + H(+) [RHEA:24296]

Sub-pathway: orotate from (S)-dihydroorotate (quinone route)
Step 1 of 1: dihydroorotate dehydrogenase (quinone) (EC 1.3.5.2). Genes: pyrD (HNR23_001075, A0A7W9YFJ0)
  (S)-dihydroorotate + a quinone = orotate + a quinol [RHEA:30187]

Sub-pathway: UMP from orotate
Step 1 of 2: orotate phosphoribosyltransferase (EC 2.4.2.10). Genes: pyrE (HNR23_004687, A0A7W9YM00)
  orotidine 5'-phosphate + diphosphate = orotate + 5-phospho-alpha-D-ribose 1-diphosphate [RHEA:10380]
Step 2 of 2: orotidine-5'-phosphate decarboxylase (EC 4.1.1.23). Genes: pyrF (HNR23_002567, A0A7W9YI23)
  orotidine 5'-phosphate + H(+) = UMP + CO2 [RHEA:11596]

Not placed at a step:
Member. Genes: pyrD (HNR23_002568, A0A7W9YHZ8)
  (S)-dihydroorotate + A = orotate + AH2 [RHEA:18073]
